# MELO3C012909 targets

Organism: Cucumis melo
Source: PlantRegMap
Method: promoter scan with the factor's binding motif, no further support

Genes with the motif in their promoter (201):
MELO3C001680 MELO3C001092 MELO3C007834 MELO3C001283 MELO3C002625 MELO3C008082 MELO3C007441 MELO3C010805 MELO3C020441 MELO3C006710 MELO3C018924 MELO3C015420 MELO3C016509 MELO3C014161 MELO3C023174 MELO3C017641 MELO3C000907 MELO3C004801 MELO3C014351 MELO3C012053 MELO3C021105 MELO3C023541 MELO3C015287 MELO3C009381 MELO3C021489
MELO3C000277 MELO3C003056 MELO3C001618 MELO3C018898 MELO3C014044 MELO3C006446 MELO3C019754 MELO3C005411 MELO3C015989 MELO3C000013 MELO3C009628 MELO3C000118 MELO3C000927 MELO3C001699 MELO3C016706 MELO3C004824 MELO3C021051 MELO3C013117 MELO3C004165 MELO3C011723 MELO3C026687 MELO3C002994 MELO3C014921 MELO3C010380 MELO3C007277
MELO3C007430 MELO3C000224 MELO3C016151 MELO3C000941 MELO3C012022 MELO3C017620 MELO3C001873 MELO3C023729 MELO3C010372 MELO3C015927 MELO3C023207 MELO3C010593 MELO3C017256 MELO3C024443 MELO3C001143 MELO3C015212 MELO3C006402 MELO3C016311 MELO3C008691 MELO3C019145 MELO3C016801 MELO3C001292 MELO3C000852 MELO3C009284 MELO3C012404
MELO3C023828 MELO3C019869 MELO3C007251 MELO3C013136 MELO3C010433 MELO3C000764 MELO3C009457 MELO3C007716 MELO3C011539 MELO3C019546 MELO3C025435 MELO3C010921 MELO3C005991 MELO3C003794 MELO3C023308 MELO3C022229 MELO3C001299 MELO3C022314 MELO3C024645 MELO3C016818 MELO3C001909 MELO3C001872 MELO3C020557 MELO3C019830 MELO3C019593
MELO3C003573 MELO3C011221 MELO3C021938 MELO3C004579 MELO3C005974 MELO3C019390 MELO3C010835 MELO3C022878 MELO3C002772 MELO3C011523 MELO3C011126 MELO3C003960 MELO3C012639 MELO3C011694 MELO3C016778 MELO3C013918 MELO3C012638 MELO3C025816 MELO3C026959 MELO3C000398 MELO3C000717 MELO3C008510 MELO3C022797 MELO3C012044 MELO3C000975
MELO3C012561 MELO3C016899 MELO3C017438 MELO3C020209 MELO3C003869 MELO3C021056 MELO3C001015 MELO3C005417 MELO3C015211 MELO3C000957 MELO3C023574 MELO3C011748 MELO3C022066 MELO3C009086 MELO3C016038 MELO3C001160 MELO3C003599 MELO3C027196 MELO3C000999 MELO3C016365 MELO3C004326 MELO3C017695 MELO3C018293 MELO3C009004 MELO3C027079
MELO3C004920 MELO3C018736 MELO3C011917 MELO3C007379 MELO3C008794 MELO3C010896 MELO3C001357 MELO3C024221 MELO3C018814 MELO3C014143 MELO3C009281 MELO3C012982 MELO3C007253 MELO3C018043 MELO3C007810 MELO3C003686 MELO3C009305 MELO3C017720 MELO3C022983 MELO3C001542 MELO3C017642 MELO3C001529 MELO3C022359 MELO3C009481 MELO3C021329
MELO3C012332 MELO3C018280 MELO3C001534 MELO3C025559 MELO3C006781 MELO3C002713 MELO3C006408 MELO3C019095 MELO3C018893 MELO3C014936 MELO3C025908 MELO3C024957 MELO3C004238 MELO3C011696 MELO3C001190 MELO3C000880 MELO3C018438 MELO3C002689 MELO3C009215 MELO3C000676 MELO3C008720 MELO3C023435 MELO3C001725 MELO3C022412 MELO3C010069
MELO3C012216
